Target: NPNT
Organism: Homo sapiens
Evidence: text mining, prediction, high-throughput screens or automatic expansion of pathway diagrams; not curated as such by hand
Identifier: Q6UXI9
Protein name: Nephronectin

Text-mined or predicted regulation:
- Transcription factors without a cited paper, each regulates transcription of NPNT: BATF, BCL11A, BCL3, EBF1, EGR1, IRF4, MEF2A, MEF2C, NFKB1, PAX5, PBX3, POU2F2, RAD21, RXRA, SP1, SRF, TCF12, USF1, USF2, YY1, ZEB1 [ENCODE-distal]; CEBPA, CTCF, FOXA1, GATA3, HNF4A, PRDM14, STAT1, TFAP2C [PAZAR, DoRothEA confidence D]; PCGF2, PRDM1, TFAP2A [ReMap, DoRothEA confidence D]